A KEGG organism pathway
Organism: Corynebacterium pseudokroppenstedtii (Prokaryotes > Bacteria > Actinomycetota > Corynebacterium)
The steps and any description are KEGG's general ones. This genome's genes are matched to them by orthology.
Only part of this genome's gene assignments is listed here.

Reaction sequence 1:
1. D-Glucose 1-phosphate => dTDP-glucose. dTTP + D-Glucose 1-phosphate <=> Diphosphate + dTDP-glucose (R02328, EC 2.7.7.24). Catalysed by glucose-1-phosphate thymidylyltransferase: rfbA (Q0N40_00300).
2. dTDP-glucose => dTDP-4-oxo-6-deoxy-D-glucose. dTDP-glucose <=> dTDP-4-oxo-6-deoxy-D-glucose + H2O (R06513, EC 4.2.1.46). Catalysed by dTDP-glucose 4,6-dehydratase: rfbB (Q0N40_09760).
3. dTDP-4-oxo-6-deoxy-D-glucose <=> dTDP-4-dehydro-beta-L-rhamnose (R06514, EC 5.1.3.13). Catalysed by dTDP-4-dehydrorhamnose 3,5-epimerase: rfbC (Q0N40_09750).
4. dTDP-4-dehydro-beta-L-rhamnose => dTDP-L-rhamnose. dTDP-L-rhamnose + NADP+ <=> dTDP-4-dehydro-beta-L-rhamnose + NADPH + H+ (R02777, EC 1.1.1.133). Catalysed by dTDP-4-dehydrorhamnose reductase: rfbD (Q0N40_08070).

Name of this pathway: Polyketide sugar unit biosynthesis - Corynebacterium pseudokroppenstedtii
KEGG pathway cpsk00523
Class: Metabolism > Metabolism of terpenoids and polyketides

Modules complete in this genome:
- dTDP-L-Rha biosynthesis, Glc-1P => dTDP-L-Rha (M00793)
